One subsystem of EMBL GEMs Actinoplanes awajinensis subsp mycoplanecinus NRRL B 16712, a genome-scale metabolic model of Actinoplanes awajinensis subsp mycoplanecinus NRRL B 16712: 6 reactions and 8 genes.
The model file names no subsystems; reactions are grouped by the subsystem or pathway that their identifiers have in BiGG, VMH, KEGG or MetaCyc, so a group may be only a fragment of its pathway.

1. Benzyl alcohol dehydrogenase, EC 1.1.1.90
   Nicotinamide adenine dinucleotide + Benzyl alcohol <=> H+ + Nicotinamide adenine dinucleotide - reduced + Benzaldehyde  (cytosol)
   Genes: WP_067697840.1 or WP_067703499.1

2. Benzaldehyde dehydrogenase, EC 1.2.1.29
   H2O + Nicotinamide adenine dinucleotide + Benzaldehyde => 2 H+ + Nicotinamide adenine dinucleotide - reduced + Benzoate  (cytosol)
   Genes: WP_067696834.1 or WP_067698208.1

3. Succinyl:benzoate CoA transferase
   4 H+ + Succinyl-CoA + Benzoate <=> Succinate + Benzoyl-CoA  (cytosol)
   Genes: WP_067689415.1

4. Succinyl:4-hydroxybenzoate CoA transferase
   4-Hydroxybenzoate + Succinyl-CoA <=> Succinate + 4 hydroxybenoyl CoA  (cytosol)
   Genes: WP_067689415.1

5. 4-hydroxybenzoylCoA reducatse
   6 H+ + 4 hydroxybenoyl CoA + Ferredoxin (reduced form 4:2) => H2O + Benzoyl-CoA + Ferredoxin (oxidized form 4:2)  (cytosol)
   Genes: WP_067693688.1 and WP_067693689.1 and WP_067693692.1

6. VNDH 2, EC 1.2.1.64
   H2O + Nicotinamide adenine dinucleotide + 4-Hydroxybenzaldehyde => 4-Hydroxybenzoate + 2 H+ + Nicotinamide adenine dinucleotide - reduced  (cytosol)
   Genes: WP_067696834.1

Genes: WP_067693688.1, WP_067693689.1, WP_067693692.1, WP_067697840.1, WP_067703499.1, WP_067696834.1, WP_067698208.1, WP_067689415.1

Subsystem: Aromatic Compound degradation